Target: RIT2
Organism: Homo sapiens
Evidence: text mining, prediction, high-throughput screens or automatic expansion of pathway diagrams; not curated as such by hand
Identifier: Q99578
Protein name: GTP-binding protein Rit2

Text-mined or predicted regulation:
Transcription factors without a cited paper, each regulates transcription of RIT2: CTCF, E2F1, FOXA1, GATA3, PRDM14, RUNX1, TFAP2C [PAZAR, DoRothEA confidence D]; EOMES, KLF3, ONECUT1, XBP1 [ReMap, DoRothEA confidence D]; GATA2 [PAZAR, ReMap, DoRothEA confidence B]; HOXB13 [JASPAR, ReMap, DoRothEA confidence C]